Amino acids and related molecules in Actibacterium atlanticum 22II S11 z10
Subsystem of EMBL GEMs Actibacterium atlanticum 22II S11 z10, a genome-scale metabolic model of Actibacterium atlanticum 22II S11 z10. It holds 7 reactions and 5 genes.
The model file names no subsystems; reactions are grouped by the subsystem or pathway that their identifiers have in BiGG, VMH, KEGG or MetaCyc, so a group may be only a fragment of its pathway.

1. Acetylornithine deacetylase (ACODA_1), EC 3.5.1.14, 3.5.1.16
   N2-Acetyl-L-ornithine + H2O → Acetate + L Ornithine  (cytosol)
   Genes: WP_035250158.1

2. Ornithine carbamoyltransferase (OCBT_1), EC 2.1.3.3
   Carbamoyl phosphate + L Ornithine ⇌ L-Citrulline + H+ + Phosphate  (cytosol)
   Genes: WP_035249059.1

3. Histidinol phosphate transaminase (HSTPTr), EC 2.6.1.9
   L-Glutamate + 3-(Imidazol-4-yl)-2-oxopropyl phosphate → 2-Oxoglutarate + H+ + L-Histidinol phosphate  (cytosol)
   Genes: WP_035248878.1

4. 5 deoxyribos 5 ylhomocysteinase (RHCYS), EC 4.4.1.21
   H2O + S-Ribosyl-L-homocysteine → L-Homocysteine + D-Ribose  (cytosol)

5. Tryptophanase  L cysteine (TRPAS1), EC 4.4.1.1, 4.4.1.28, 4.4.1.8
   L-Cysteine + H2O → H+ + Hydrogen sulfide + Ammonium + Pyruvate  (cytosol)
   Genes: WP_035248328.1

6. L methionine S oxide reductase  trdrd (METSR_S1), EC 1.8.4.13, 1.8.4.14
   Reduced thioredoxin + L Methionine S oxide → H2O + L-Methionine + Oxidized thioredoxin  (cytosol)
   Genes: WP_035249485.1

7. L methionine S oxide reductase  H2O2 (METSR_S2)
   Hydrogen peroxide + L-Methionine → H2O + L Methionine S oxide  (cytosol)
   Genes: WP_035249485.1

Genes: WP_035250158.1, WP_035248878.1, WP_035249485.1, WP_035249059.1, WP_035248328.1